Organism: Cladophialophora bantiana CBS 173.52. Proteins placed by automatic annotation (unreviewed entries).

Sub-pathway: L-ornithine and urea from L-arginine
Step 1 of 1: arginase (EC 3.5.3.1). Genes: Z519_09958 (A0A0D2EGE0)
  L-arginine + H2O = urea + L-ornithine [RHEA:20569]

Pathway: urea cycle (nitrogen metabolism) in Cladophialophora bantiana CBS 173.52.
